L-phenylalanine degradation in Kribbella pratensis

Class: Amino-acid degradation. Proteins placed by automatic annotation (unreviewed entries).

Other members. Genes: EV653_3624 (A0A4R8C1K4)
